UDP-N-acetyl-alpha-D-glucosamine biosynthesis in Ascochyta rabiei

Class: Nucleotide-sugar biosynthesis. Proteins placed by automatic annotation (unreviewed entries).

Sub-pathway: N-acetyl-alpha-D-glucosamine 1-phosphate from alpha-D-glucosamine 6-phosphate (route I)
Step 1 of 2: glucosamine-phosphate N-acetyltransferase (EC 2.3.1.4). Genes: ST47_g7926 (A0A163A2E2)
  D-glucosamine 6-phosphate + acetyl-CoA = N-acetyl-D-glucosamine 6-phosphate + CoA + H(+) [RHEA:10292]
Step 2 of 2: phosphoacetylglucosamine mutase (EC 5.4.2.3). Genes: ST47_g1898 (A0A163KFJ1)
  N-acetyl-alpha-D-glucosamine 1-phosphate = N-acetyl-D-glucosamine 6-phosphate [RHEA:23804]

Sub-pathway: alpha-D-glucosamine 6-phosphate from D-fructose 6-phosphate
Step 1 of 1: glutamine--fructose-6-phosphate transaminase (isomerizing) (EC 2.6.1.16). Genes: ST47_g5798 (A0A163D9L3)
  D-fructose 6-phosphate + L-glutamine = D-glucosamine 6-phosphate + L-glutamate [RHEA:13237]

Not placed at a step:
Other members. Genes: ST47_g9098 (A0A162Y5E9), ST47_g748 (A0A163LTZ6)
